Organism: Musa acuminata
Source: MapMan bin assignment (PLAZA 5.0)

Genes assigned to this bin (1):
- Ma06_g28030

MapMan bin: Protein biosynthesis > ribosome biogenesis > small ribosomal subunit (SSU) > SSU processome > pre-40S ribosomal subunit nuclear assembly > UtpB module > assembly factor (PWP2/UTP1)
Identifier: 17.1.3.2.1.3.5
Parent bin: Protein biosynthesis > ribosome biogenesis > small ribosomal subunit (SSU) > SSU processome > pre-40S ribosomal subunit nuclear assembly > UtpB module
